Organism: Cucumis sativus
Source: MapMan bin assignment (MapMan store resource 536)

Qa-type components (15):
csav3_1g011820, csav3_2g006850, csav3_2g031590, csav3_2g035100, csav3_2g035110, csav3_3g001490, csav3_3g038070, csav3_3g043100, csav3_4g013350, csav3_5g008990, csav3_6g001590, csav3_6g041140, csav3_6g041150, csav3_6g046340, csav3_7g029670

Qb-type components (10):
csav3_6g000250, csav3_4g029820, csav3_5g038260, csav3_3g041240, csav3_6g000220, csav3_6g008560, csav3_3g002170, csav3_4g002040, csav3_5g008320, csav3_4g012110

Qbc-type components (3):
csav3_5g033200, csav3_1g005820, csav3_1g002730

Qc-type components (9):
csav3_3g004560, csav3_3g022610, csav3_3g023820, csav3_3g030420, csav3_3g035710, csav3_3g047800, csav3_6g006300, csav3_6g021780, csav3_7g021020

R-type longin components (12):
csav3_1g027860, csav3_1g028720, csav3_1g046540, csav3_2g011400, csav3_3g011160, csav3_3g017070, csav3_3g028850, csav3_3g046300, csav3_6g004270, csav3_6g017210, csav3_6g038420, csav3_7g034220

Phytolongin (2):
csav3_2g033340, csav3_5g037670

MapMan bin: Vesicle trafficking > multi-pathway trafficking regulation > target membrane fusion > SNARE membrane fusion complexes
Identifier: 22.5.3.1
Parent bin: Vesicle trafficking > multi-pathway trafficking regulation > target membrane fusion
Child terms with annotated genes: Vesicle trafficking > multi-pathway trafficking regulation > target membrane fusion > SNARE membrane fusion complexes > Qa-type SNARE components (15); Vesicle trafficking > multi-pathway trafficking regulation > target membrane fusion > SNARE membrane fusion complexes > Qb-type SNARE components (10); Vesicle trafficking > multi-pathway trafficking regulation > target membrane fusion > SNARE membrane fusion complexes > Qbc-type SNARE components (3); Vesicle trafficking > multi-pathway trafficking regulation > target membrane fusion > SNARE membrane fusion complexes > Qc-type SNARE components (9); Vesicle trafficking > multi-pathway trafficking regulation > target membrane fusion > SNARE membrane fusion complexes > R-type SNARE longin components (12); Vesicle trafficking > multi-pathway trafficking regulation > target membrane fusion > SNARE membrane fusion complexes > non-SNARE-type phytolongin (2)
